Membrane Lipid Metabolism in Vibrio tubiashii ATCC 19109
Subsystem of EMBL GEMs Vibrio tubiashii ATCC 19109, a genome-scale metabolic model of Vibrio tubiashii ATCC 19109. It holds 55 reactions and 33 genes.
The model file names no subsystems; reactions are grouped by the subsystem or pathway that their identifiers have in BiGG, VMH, KEGG or MetaCyc, so a group may be only a fragment of its pathway.

1. Acyl-CoA dehydrogenase (butanoyl-CoA) (ACOAD1f), EC 1.3.99.3
   Butanoyl-CoA + Flavin adenine dinucleotide oxidized <-> Crotonoyl-CoA + Flavin adenine dinucleotide reduced  (cytosol)
   Genes: IX91_RS20375 or fadE or IX91_RS05640

2. 3-hydroxyacyl-CoA dehydratase (3-hydroxybutanoyl-CoA) (ECOAH1), EC 4.2.1.55
   (S)-3-Hydroxybutanoyl-CoA <-> Crotonoyl-CoA + H2O  (cytosol)
   Genes: fadB or IX91_RS21030 or fadJ

3. Acyl-CoA dehydrogenase (hexanoyl-CoA) (ACOAD2f), EC 1.3.99.3
   Flavin adenine dinucleotide oxidized + Hexanoyl-CoA (n-C6:0CoA) <-> Flavin adenine dinucleotide reduced + Trans-Hex-2-enoyl-CoA  (cytosol)
   Genes: IX91_RS20375 or fadE or IX91_RS05640

4. 3-hydroxyacyl-CoA dehydratase (3-hydroxyhexanoyl-CoA) (ECOAH2), EC 4.2.1.74
   (S)-3-Hydroxyhexanoyl-CoA <-> H2O + Trans-Hex-2-enoyl-CoA  (cytosol)
   Genes: IX91_RS20370 or fadB or IX91_RS21030 or fadJ

5. Acyl-CoA dehydrogenase (octanoyl-CoA) (ACOAD3f), EC 1.3.99.3
   Flavin adenine dinucleotide oxidized + Octanoyl-CoA (n-C8:0CoA) <-> Flavin adenine dinucleotide reduced + Trans-Oct-2-enoyl-CoA  (cytosol)
   Genes: fadE or IX91_RS05640

6. 3-hydroxyacyl-CoA dehydratase (3-hydroxyoctanoyl-CoA) (ECOAH3), EC 4.2.1.74
   (S)-3-Hydroxyoctanoyl-CoA <-> H2O + Trans-Oct-2-enoyl-CoA  (cytosol)
   Genes: IX91_RS20370 or fadB or IX91_RS21030 or fadJ

7. Acyl-CoA dehydrogenase (dodecanoyl-CoA) (ACOAD5f), EC 1.3.99.3
   Dodecanoyl-CoA (n-C12:0CoA) + Flavin adenine dinucleotide oxidized -> Trans-Dodec-2-enoyl-CoA + Flavin adenine dinucleotide reduced  (cytosol)
   Genes: fadE or IX91_RS05640

8. 3-hydroxyacyl-CoA dehydratase (3-hydroxydodecanoyl-CoA) (ECOAH5), EC 4.2.1.74
   (S)-3-Hydroxydodecanoyl-CoA <-> Trans-Dodec-2-enoyl-CoA + H2O  (cytosol)
   Genes: fadB or IX91_RS21030 or fadJ

9. Acyl-CoA dehydrogenase (tetradecanoyl-CoA) (ACOAD6f), EC 1.3.99.3
   Flavin adenine dinucleotide oxidized + Tetradecanoyl-CoA (n-C14:0CoA) <-> Flavin adenine dinucleotide reduced + Trans-Tetradec-2-enoyl-CoA  (cytosol)
   Genes: fadE or IX91_RS05640

10. 3-cis-2-trans-enoyl-CoA isomerase (CTECOAI6), EC 5.3.3.8
   Tetradecenoyl-CoA (n-C14:1CoA) <-> Trans-Tetradec-2-enoyl-CoA  (cytosol)
   Genes: fadB or IX91_RS21030 or aer2

11. 3-hydroxyacyl-CoA dehydratase (3-hydroxytetradecanoyl-CoA) (ECOAH6), EC 4.2.1.74
   (S)-3-Hydroxytetradecanoyl-CoA <-> H2O + Trans-Tetradec-2-enoyl-CoA  (cytosol)
   Genes: IX91_RS20370 or fadB or IX91_RS21030 or fadJ

12. Acyl-CoA dehydrogenase (octadecanoyl-CoA) (ACOAD8f)
   Flavin adenine dinucleotide oxidized + Stearoyl-CoA (n-C18:0CoA) <-> Flavin adenine dinucleotide reduced + Trans-Octadec-2-enoyl-CoA  (cytosol)
   Genes: fadE

13. 3-cis-2-trans-enoyl-CoA isomerase (CTECOAI8), EC 5.3.3.8
   Octadecenoyl-CoA (n-C18:1CoA) <-> Trans-Octadec-2-enoyl-CoA  (cytosol)
   Genes: fadB or IX91_RS21030 or aer2

14. 3-hydroxyacyl-CoA dehydratase (3-hydroxyoctadecanoyl-CoA) (ECOAH8), EC 4.2.1.134
   (S)-3-Hydroxyoctadecanoyl-CoA <-> H2O + Trans-Octadec-2-enoyl-CoA  (cytosol)
   Genes: fadB or IX91_RS21030 or fadJ

15. 3-cis-2-trans-enoyl-CoA isomerase (CTECOAI7), EC 5.3.3.8
   Hexadecenoyl-CoA (n-C16:1CoA) <-> Trans-Hexadec-2-enoyl-CoA  (cytosol)
   Genes: fadB or IX91_RS21030 or aer2

16. Acyl-CoA dehydrogenase (hexadecanoyl-CoA) (ACOAD7f), EC 1.3.99.3
   Flavin adenine dinucleotide oxidized + Palmitoyl-CoA (n-C16:0CoA) <-> Flavin adenine dinucleotide reduced + Trans-Hexadec-2-enoyl-CoA  (cytosol)
   Genes: fadE or IX91_RS05640

17. 3-hydroxyacyl-CoA dehydratase (3-hydroxyhexadecanoyl-CoA) (ECOAH7), EC 4.2.1.74
   (S)-3-Hydroxyhexadecanoyl-CoA <-> H2O + Trans-Hexadec-2-enoyl-CoA  (cytosol)
   Genes: IX91_RS20370 or fadB or IX91_RS21030 or fadJ

18. Phosphatidic acid synthase (Ecoli) (PASYN_EC)
   Glycerol 3-phosphate + 0.14 Cis-hexadec-9-enoyl-[acyl-carrier protein] (n-C16:1) + 0.04 Myristoyl-ACP (n-C14:0ACP) + Cis-octadec-11-enoyl-[acyl-carrier protein] (n-C18:1) + 0.72 Palmitoyl-ACP (n-C16:0ACP) + 0.1 Cis-tetradec-7-enoyl-[acyl-carrier protein] (n-C14:1) -> 2 Acyl carrier protein + 0.02 Phosphatidate (E.coli)  (cytosol)
   Genes: WP_004745053.1 and IX91_RS01600

19. Acetyl-CoA ACP transacylase (ACOATA), EC 2.3.1.86
   Acyl carrier protein + Acetyl-CoA <-> Acetyl-ACP + Coenzyme A  (cytosol)
   Genes: IX91_RS20215 or fabB or IX91_RS16265 or IX91_RS16280 or IX91_RS10005 or (acpP and IX91_RS10005)

20. Beta-ketoacyl-ACP synthase (KAS14), EC 2.3.1.86
   Acetyl-ACP + H+ + Malonyl-[acyl-carrier protein] -> Acyl carrier protein + Acetoacetyl-ACP + CO2  (cytosol)
   Genes: IX91_RS20215 or fabB or IX91_RS16265 or IX91_RS16280 or fabF or (IX91_RS20215 and IX91_RS16280)

21. Malonyl-CoA-ACP transacylase (MCOATA), EC 2.3.1.86
   Acyl carrier protein + Malonyl-CoA <-> Coenzyme A + Malonyl-[acyl-carrier protein]  (cytosol)
   Genes: fabD or (acpP and fabD)

22. Beta-ketoacyl-ACP synthase (2) (KAS15), EC 2.3.1.180
   Acetyl-CoA + H+ + Malonyl-[acyl-carrier protein] -> Acetoacetyl-ACP + CO2 + Coenzyme A  (cytosol)
   Genes: IX91_RS20215 or IX91_RS16265 or IX91_RS16280 or IX91_RS10005 or (IX91_RS20215 and IX91_RS16280)

23. 3-hydroxy-myristoyl-ACP synthesis (KAS16)
   Dodecanoyl-ACP (n-C12:0ACP) + 2 H+ + Malonyl-[acyl-carrier protein] + Nicotinamide adenine dinucleotide phosphate - reduced -> (R)-3-Hydroxytetradecanoyl-[acyl-carrier protein] + Acyl carrier protein + CO2 + Nicotinamide adenine dinucleotide phosphate  (cytosol)
   Genes: (fabB and WP_081469107.1) or (fabF and WP_081469107.1) or (IX91_RS20215 and IX91_RS19800 and IX91_RS16280) or (IX91_RS20215 and IX91_RS16280 and IX91_RS09895)

24. Malonyl-ACP decarboxylase (MACPD), EC 4.1.1.87
   H+ + Malonyl-[acyl-carrier protein] -> Acetyl-ACP + CO2  (cytosol)
   Genes: IX91_RS20215 or fabB or IX91_RS16265 or IX91_RS16280

25. CDP-Diacylglycerol synthetase (Ecoli) (DASYN_EC)
   CTP + H+ + 0.02 Phosphatidate (E.coli) <-> Diphosphate + 0.02 CDPdiacylglycerol (E coli)  (cytosol)
   Genes: IX91_RS11675

26. Phosphatidylserine syntase (Ecoli) (PSSA_EC)
   L-Serine + 0.02 CDPdiacylglycerol (E coli) <-> CMP + H+ + 0.02 Phosphatidylserine (Ecoli)  (cytosol)
   Genes: pssA

27. Phosphatidylserine decarboxylase (Ecoli) (PSD_EC), EC 4.1.1.65
   H+ + 0.02 Phosphatidylserine (Ecoli) -> CO2 + 0.02 Phosphatidylethanolamine (ecoli)  (cytosol)
   Genes: asd

28. Acetyl-CoA C-acetyltransferase (ACACT1r), EC 2.3.1.9
   2 Acetyl-CoA <-> Acetoacetyl-CoA + Coenzyme A  (cytosol)
   Genes: fadA or IX91_RS19795 or IX91_RS16770 or fadI

29. 3-hydroxyacyl-CoA dehydrogenase (acetoacetyl-CoA) (HACD1), EC 1.1.1.35
   Acetoacetyl-CoA + H+ + Nicotinamide adenine dinucleotide - reduced <-> (S)-3-Hydroxybutanoyl-CoA + Nicotinamide adenine dinucleotide  (cytosol)
   Genes: fadB or fadJ

30. 3-hydroxyacyl-CoA dehydrogenase (acetoacetyl-CoA) (HACD1i), EC 1.1.1.35
   (S)-3-Hydroxybutanoyl-CoA + Nicotinamide adenine dinucleotide -> Acetoacetyl-CoA + H+ + Nicotinamide adenine dinucleotide - reduced  (cytosol)
   Genes: fadB or aer2 or fadJ

31. 3-ketoacyl-CoA thiolase (KAT1), EC 2.3.1.9
   Acetoacetyl-CoA + Coenzyme A -> 2 Acetyl-CoA  (cytosol)
   Genes: IX91_RS20385 or fadA or fadI

32. Acetyl-CoA C-acyltransferase (butanoyl-CoA) (r) (ACACT2r), EC 2.3.1.9
   Acetyl-CoA + Butanoyl-CoA <-> 3-Oxohexanoyl-CoA + Coenzyme A  (cytosol)
   Genes: fadA or IX91_RS19795 or IX91_RS16770 or fadI

33. 3-hydroxyacyl-CoA dehydrogenase (3-oxohexanoyl-CoA) (HACD2), EC 1.1.1.35
   3-Oxohexanoyl-CoA + H+ + Nicotinamide adenine dinucleotide - reduced <-> (S)-3-Hydroxyhexanoyl-CoA + Nicotinamide adenine dinucleotide  (cytosol)
   Genes: fadB or fadJ

34. 3-hydroxyacyl-CoA dehydrogenase (3-oxohexanoyl-CoA) (HACD2i), EC 1.1.1.35
   (S)-3-Hydroxyhexanoyl-CoA + Nicotinamide adenine dinucleotide -> 3-Oxohexanoyl-CoA + H+ + Nicotinamide adenine dinucleotide - reduced  (cytosol)
   Genes: fadB or aer2 or fadJ

35. Acetyl-CoA C-acyltransferase (hexanoyl-CoA) (r) (ACACT3r), EC 2.3.1.9
   Acetyl-CoA + Hexanoyl-CoA (n-C6:0CoA) <-> 3-Oxooctanoyl-CoA + Coenzyme A  (cytosol)
   Genes: fadA or IX91_RS19795 or IX91_RS16770 or fadI

36. 3-hydroxyacyl-CoA dehydrogenase (3-oxooctanoyl-CoA) (HACD3), EC 1.1.1.35
   3-Oxooctanoyl-CoA + H+ + Nicotinamide adenine dinucleotide - reduced <-> (S)-3-Hydroxyoctanoyl-CoA + Nicotinamide adenine dinucleotide  (cytosol)
   Genes: fadB or fadJ

37. 3-hydroxyacyl-CoA dehydrogenase (3-oxooctanoyl-CoA) (HACD3i), EC 1.1.1.35
   (S)-3-Hydroxyoctanoyl-CoA + Nicotinamide adenine dinucleotide -> 3-Oxooctanoyl-CoA + H+ + Nicotinamide adenine dinucleotide - reduced  (cytosol)
   Genes: fadB or aer2 or fadJ

38. Acetyl-CoA C-acyltransferase (octanoyl-CoA) (r) (ACACT4r), EC 2.3.1.9
   Acetyl-CoA + Octanoyl-CoA (n-C8:0CoA) <-> 3-Oxodecanoyl-CoA + Coenzyme A  (cytosol)
   Genes: fadA or IX91_RS19795 or IX91_RS16770 or fadI

39. 3-hydroxyacyl-CoA dehydrogenase (3-oxodecanoyl-CoA) (HACD4), EC 1.1.1.35
   3-Oxodecanoyl-CoA + H+ + Nicotinamide adenine dinucleotide - reduced <-> (S)-3-Hydroxydecanoyl-CoA + Nicotinamide adenine dinucleotide  (cytosol)
   Genes: fadB or fadJ

40. 3-hydroxyacyl-CoA dehydratase (3-hydroxydecanoyl-CoA) (ECOAH4), EC 4.2.1.74
   (S)-3-Hydroxydecanoyl-CoA <-> Trans-Dec-2-enoyl-CoA + H2O  (cytosol)
   Genes: IX91_RS20370 or fadB or IX91_RS21030 or fadJ

41. Acyl-CoA dehydrogenase (decanoyl-CoA) (ACOAD4f), EC 1.3.99.3
   Decanoyl-CoA (n-C10:0CoA) + Flavin adenine dinucleotide oxidized <-> Trans-Dec-2-enoyl-CoA + Flavin adenine dinucleotide reduced  (cytosol)
   Genes: fadE or IX91_RS05640

42. 3-hydroxyacyl-CoA dehydrogenase (3-oxodecanoyl-CoA) (HACD4i), EC 1.1.1.35
   (S)-3-Hydroxydecanoyl-CoA + Nicotinamide adenine dinucleotide -> 3-Oxodecanoyl-CoA + H+ + Nicotinamide adenine dinucleotide - reduced  (cytosol)
   Genes: fadB or aer2 or fadJ

43. Acetyl-CoA C-acyltransferase (dodecanoyl-CoA) (r) (ACACT6r), EC 2.3.1.9
   Acetyl-CoA + Dodecanoyl-CoA (n-C12:0CoA) <-> 3-Oxotetradecanoyl-CoA + Coenzyme A  (cytosol)
   Genes: fadA or IX91_RS19795 or IX91_RS16770 or fadI

44. 3-hydroxyacyl-CoA dehydrogenase (3-oxotetradecanoyl-CoA) (HACD6), EC 1.1.1.35
   3-Oxotetradecanoyl-CoA + H+ + Nicotinamide adenine dinucleotide - reduced <-> (S)-3-Hydroxytetradecanoyl-CoA + Nicotinamide adenine dinucleotide  (cytosol)
   Genes: fadB or fadJ

45. 3-hydroxyacyl-CoA dehydrogenase (3-oxotetradecanoyl-CoA) (HACD6i), EC 1.1.1.35
   (S)-3-Hydroxytetradecanoyl-CoA + Nicotinamide adenine dinucleotide -> 3-Oxotetradecanoyl-CoA + H+ + Nicotinamide adenine dinucleotide - reduced  (cytosol)
   Genes: fadB or aer2 or fadJ

46. Acetyl-CoA C-acyltransferase (tetradecanoyl-CoA) (r) (ACACT7r), EC 2.3.1.9
   Acetyl-CoA + Tetradecanoyl-CoA (n-C14:0CoA) <-> 3-Oxohexadecanoyl-CoA + Coenzyme A  (cytosol)
   Genes: fadA or IX91_RS19795 or IX91_RS16770 or fadI

47. 3-hydroxyacyl-CoA dehydrogenase (3-oxohexadecanoyl-CoA) (HACD7), EC 1.1.1.35
   3-Oxohexadecanoyl-CoA + H+ + Nicotinamide adenine dinucleotide - reduced <-> (S)-3-Hydroxyhexadecanoyl-CoA + Nicotinamide adenine dinucleotide  (cytosol)
   Genes: fadB or fadJ

48. 3-hydroxyacyl-CoA dehydrogenase (3-oxohexadecanoyl-CoA) (HACD7i), EC 1.1.1.35
   (S)-3-Hydroxyhexadecanoyl-CoA + Nicotinamide adenine dinucleotide -> 3-Oxohexadecanoyl-CoA + H+ + Nicotinamide adenine dinucleotide - reduced  (cytosol)
   Genes: fadB or aer2 or fadJ

49. Acetyl-CoA acyltransferase (hexadecanoyl-CoA), (r) (ACACT8r)
   3-Oxooctadecanoyl-CoA + Coenzyme A <-> Acetyl-CoA + Palmitoyl-CoA (n-C16:0CoA)  (cytosol)
   Genes: fadA or IX91_RS19795 or IX91_RS16770 or fadI

50. Acetyl-CoA carboxylase (ACCOAC), EC 6.4.1.2
   Acetyl-CoA + ATP + Bicarbonate -> ADP + H+ + Malonyl-CoA + Phosphate  (cytosol)
   Genes: accC and accB and accA and accD

51. Acetyl-CoA C-acyltransferase (decanoyl-CoA) (r) (ACACT5r), EC 2.3.1.9
   3-Oxododecanoyl-CoA + Coenzyme A -> Acetyl-CoA + Decanoyl-CoA (n-C10:0CoA)  (cytosol)
   Genes: fadA or IX91_RS19795 or IX91_RS16770 or fadI

52. 3-hydroxyacyl-CoA dehydrogenase (3-oxododecanoyl-CoA) (HACD5), EC 1.1.1.35
   3-Oxododecanoyl-CoA + H+ + Nicotinamide adenine dinucleotide - reduced <-> (S)-3-Hydroxydodecanoyl-CoA + Nicotinamide adenine dinucleotide  (cytosol)
   Genes: fadB or fadJ

53. 3-hydroxyacyl-CoA dehydrogenase (3-oxododecanoyl-CoA) (HACD5i), EC 1.1.1.35
   (S)-3-Hydroxydodecanoyl-CoA + Nicotinamide adenine dinucleotide -> 3-Oxododecanoyl-CoA + H+ + Nicotinamide adenine dinucleotide - reduced  (cytosol)
   Genes: fadB or aer2 or fadJ

54. 3-hydroxyacyl-CoA dehydrogenase (3-oxooctadecanoyl-CoA), peroxisomal (HACD8), EC 1.1.1.35
   3-Oxooctadecanoyl-CoA + H+ + Nicotinamide adenine dinucleotide - reduced <-> (S)-3-Hydroxyoctadecanoyl-CoA + Nicotinamide adenine dinucleotide  (cytosol)
   Genes: fadB or fadJ

55. 3-hydroxyacyl-CoA dehydrogenase (3-oxooctadecanoyl-CoA) (HACD8i), EC 1.1.1.35
   (S)-3-Hydroxyoctadecanoyl-CoA + Nicotinamide adenine dinucleotide -> 3-Oxooctadecanoyl-CoA + H+ + Nicotinamide adenine dinucleotide - reduced  (cytosol)
   Genes: fadB or aer2 or fadJ

Genes: fadA, IX91_RS19795, IX91_RS16770, fadI, accC, accB, accA, accD, IX91_RS20375, fadE, IX91_RS05640, IX91_RS20215, fabB, IX91_RS16265, IX91_RS16280, IX91_RS10005, acpP, fadB, IX91_RS21030, aer2, IX91_RS11675, fadJ, IX91_RS20370, fabF, WP_081469107.1, IX91_RS19800, IX91_RS09895, IX91_RS20385, fabD, WP_004745053.1, IX91_RS01600, asd, pssA